Organism: Brassica oleracea

Inferred computationally, by protein orthology, from the curated rice pathway; names of forms and residue numbers follow that pathway's proteins.

Steps (the source gives no order; links and order are inferred where one step's product is used by another):

Step 1. GID1 binds GA4
Equation: GA4 [cytosol] + Homologues of GID1 (LOC_Os05g33730) [cytosol] -> GA-GID1 complex [nucleoplasm]
Where:
  GA4 = gibberellin A4
  Homologues of GID1 (LOC_Os05g33730) = any of LOC106307941, LOC106306876, LOC106339673, LOC106298783, LOC106295182
  GA-GID1 complex = complex of GA4, Homologues of GID1 (LOC_Os05g33730)
Followed by: step 3, step 2

Step 2. Transport of GA-GID1 complex to nucleus
Equation: GA-GID1 complex -> GA-GID1 complex
Compartment: nucleoplasm
Followed by: step 3

Step 3. GA-GID1 complex binds SLR1/DELLA like
Equation: GA-GID1 complex + Homologues of SLR1 -> GID1-GA-DELLA complex
Compartment: nucleoplasm
Where:
  Homologues of SLR1 = any of LOC106318381, LOC106306406
  GID1-GA-DELLA complex = complex of GA-GID1 complex, Homologues of SLR1

Step 4. GID1-GA-DELLA/SLR1/GID2 polyubiquitination and degradation
Equation: GID1-GA-DELLA/SLR1/ GID2 [nucleoplasm] -> polyubquitination and proteosomal degradation of DELLA/SLR1
Where:
  GID1-GA-DELLA/SLR1/ GID2 = complex of GID1-GA-DELLA complex, Ghost homologue of GID 2 (LOC_Os02g36974)

Step 5. IDD-like-regulated transcription
Equation: IDD like -> IDD induced transcription
Compartment: nucleoplasm
Positive regulators: Homologues of SLR1
Where:
  IDD like = any of Homologues of IDD like (LOC_Os01g39110), Homologues of IDD like (LOC_Os04g47860), Homologues of IDD like (LOC_Os08g36390)
  Homologues of IDD like (LOC_Os01g39110) = any of LOC106336134, LOC106317491, LOC106295993
  Homologues of IDD like (LOC_Os04g47860) = any of LOC106307634, LOC106327594, Bo5g048370, LOC106306968, LOC106306309, LOC106319290, LOC106311873, LOC106318787
  Homologues of IDD like (LOC_Os08g36390) = any of LOC106329213, LOC106296734, LOC106344117, LOC106323006, LOC106296935, LOC106313882, LOC106302184

Step 6. PIF-like-regulated transcription
Equation: PIF4 like -> PIF regulated transcription
Compartment: nucleoplasm
Where:
  PIF4 like = any of Homologues of PIF like (LOC_Os07g05010), Homologues of PIF like (LOC_Os03g56950)
  Homologues of PIF like (LOC_Os07g05010) = any of LOC106312330, LOC106337536
  Homologues of PIF like (LOC_Os03g56950) = any of LOC106312330, LOC106328266, LOC106337536

Step 7. BZR/BES-regulated transcription
Equation: BZR/BES -> BZR regulated transcription
Compartment: nucleoplasm
Inhibited by: Homologues of SLR1
Where:
  BZR/BES = any of Homologues of BES like (LOC_Os07g39220), Homologues of BZR1 (LOC_Os01g10610)
  Homologues of BES like (LOC_Os07g39220) = any of LOC106311991, LOC106300273, LOC106301832, LOC106295000, LOC106304317, LOC106301297, LOC106307590
  Homologues of BZR1 (LOC_Os01g10610) = any of LOC106322443, LOC106298579

Genes (37): Bo5g048370, LOC106295000, LOC106295182, LOC106295993, LOC106296734, LOC106296935, LOC106298579, LOC106298783, LOC106300273, LOC106301297, LOC106301832, LOC106302184, LOC106304317, LOC106306309, LOC106306406, LOC106306876, LOC106306968, LOC106307590, LOC106307634, LOC106307941, LOC106311873, LOC106311991, LOC106312330, LOC106313882, LOC106317491, LOC106318381, LOC106318787, LOC106319290, LOC106322443, LOC106323006, LOC106327594, LOC106328266, LOC106329213, LOC106336134, LOC106337536, LOC106339673, LOC106344117

Pathway: Gibberellin signaling
Plant Reactome R-BOL-5679411; GO: gibberellin mediated signaling pathway (GO:0010476)

Parent pathway: Hormone signaling, transport, and metabolism